# Teichoic acid biosynthesis - Enterobacter chengduensis
KEGG pathway echg00552
Organism: Enterobacter chengduensis (Prokaryotes > Bacteria > Enterobacteria > Enterobacter)
The steps and any description are KEGG's general ones. This genome's genes are matched to them by orthology.
Class: Metabolism > Glycan biosynthesis and metabolism

[Reactions]
* di-trans,poly-cis-Undecaprenyl diphosphate => di-trans,poly-cis-Undecaprenyl phosphate. di-trans,poly-cis-Undecaprenyl diphosphate + H2O <=> di-trans,poly-cis-Undecaprenyl phosphate + Orthophosphate (R05627, EC 3.6.1.27). Catalysed by undecaprenyl-diphosphatase: FY206_21060; undecaprenyl-diphosphatase: ybjG (FY206_08300).
* D-Alanine + (DAG)1 (Glc)2 (GlcNAc)1 (Gro)2 (*)1 (P)2 => (Ala)1 (DAG)1 (Glc)2 (GlcNAc)1 (Gro)2 (*)1 (P)2. ATP + D-Alanine + G13185 <=> AMP + Diphosphate + G13186 (R12812, EC 6.1.1.13). Catalysed by D-alanine--poly(phosphoribitol) ligase subunit 1: FY206_09135; membrane protein involved in D-alanine export: FY206_09140; D-alanine transfer protein: FY206_09145; D-alanine--poly(phosphoribitol) ligase subunit 2: FY206_09130.
* D-Alanine + (DAG)1 (Gal)2 (Glc)1 (Gro)2 (*)1 (P)2 => (Ala)1 (DAG)1 (Gal)2 (Glc)1 (Gro)2 (*)1 (P)2. ATP + D-Alanine + G13192 <=> AMP + Diphosphate + G13193 (R12904, EC 6.1.1.13). Catalysed by D-alanine--poly(phosphoribitol) ligase subunit 1: FY206_09135; membrane protein involved in D-alanine export: FY206_09140; D-alanine transfer protein: FY206_09145; D-alanine--poly(phosphoribitol) ligase subunit 2: FY206_09130.
* UDP-N-acetyl-D-glucosamine + di-trans,poly-cis-Undecaprenyl phosphate => N-Acetyl-alpha-D-glucosaminyl-diphospho-ditrans,octacis-undecaprenol. UDP-N-acetyl-D-glucosamine + di-trans,poly-cis-Undecaprenyl phosphate <=> N-Acetyl-alpha-D-glucosaminyl-diphospho-ditrans,octacis-undecaprenol + UMP (R12859, EC 2.7.8.33). Catalysed by UDP-GlcNAc:undecaprenyl-phosphate/decaprenyl-phosphate GlcNAc-1-phosphate transferase: wecA (FY206_23680).
* D-Alanine + alpha-Glycosylated WTA => (Ala)1 (Glc)1 (GlcNAc)1 (Gro)2 (ManNAc)1 (*)1 (P)2 (PP-Und)1. ATP + D-Alanine + alpha-Glycosylated WTA <=> AMP + Diphosphate + G13180 (R12863, EC 6.1.1.13). Catalysed by D-alanine--poly(phosphoribitol) ligase subunit 1: FY206_09135; membrane protein involved in D-alanine export: FY206_09140; D-alanine transfer protein: FY206_09145; D-alanine--poly(phosphoribitol) ligase subunit 2: FY206_09130.
* D-Alanine + beta-Glycosylated WTA => (Ala)1 (Glc)1 (GlcNAc)1 (Gro)1 (ManNAc)1 (Rib-ol)2 (*)1 (P)3 (PP-Und)1. ATP + D-Alanine + beta-Glycosylated WTA <=> AMP + Diphosphate + G13171 (R12867, EC 6.1.1.13). Catalysed by D-alanine--poly(phosphoribitol) ligase subunit 1: FY206_09135; membrane protein involved in D-alanine export: FY206_09140; D-alanine transfer protein: FY206_09145; D-alanine--poly(phosphoribitol) ligase subunit 2: FY206_09130.
* D-Alanine + alpha-O-GlcNAcylated WTA => (Ala)1 (GlcNAc)2 (Gro)2 (ManNAc)1 (Rib-ol)1 (*)1 (P)3 (PP-Und)1. ATP + D-Alanine + alpha-O-GlcNAcylated WTA <=> AMP + Diphosphate + G13175 (R12871, EC 6.1.1.13). Catalysed by D-alanine--poly(phosphoribitol) ligase subunit 1: FY206_09135; membrane protein involved in D-alanine export: FY206_09140; D-alanine transfer protein: FY206_09145; D-alanine--poly(phosphoribitol) ligase subunit 2: FY206_09130.
* D-Alanine + beta-O-GlcNAcylated WTA => (Ala)1 (GlcNAc)2 (Gro)2 (ManNAc)1 (Rib-ol)1 (*)1 (P)3 (PP-Und)1. ATP + D-Alanine + beta-O-GlcNAcylated WTA <=> AMP + Diphosphate + G13177 (R12873, EC 6.1.1.13). Catalysed by D-alanine--poly(phosphoribitol) ligase subunit 1: FY206_09135; membrane protein involved in D-alanine export: FY206_09140; D-alanine transfer protein: FY206_09145; D-alanine--poly(phosphoribitol) ligase subunit 2: FY206_09130.
* D-Alanine + (GlcNAc)2 (Gro)2 (ManNAc)1 (Rib-ol)1 (*)1 (P)3 (PP-Und)1 => (Ala)1 (GlcNAc)2 (Gro)2 (ManNAc)1 (Rib-ol)1 (*)1 (P)3 (PP-Und)1. ATP + D-Alanine + G13178 <=> AMP + Diphosphate + G13179 (R12875, EC 6.1.1.13). Catalysed by D-alanine--poly(phosphoribitol) ligase subunit 1: FY206_09135; membrane protein involved in D-alanine export: FY206_09140; D-alanine transfer protein: FY206_09145; D-alanine--poly(phosphoribitol) ligase subunit 2: FY206_09130.
* UDP-N-acetyl-alpha-D-glucosamine => UDP-2-acetamido-4-dehydro-2,6-dideoxyglucose. UDP-N-acetyl-alpha-D-glucosamine <=> UDP-2-acetamido-4-dehydro-2,6-dideoxyglucose + H2O (R10266, EC 4.2.1.135). Catalysed by UDP-N-acetylglucosamine 4,6-dehydratase: FY206_16185.
